# Cell wall organisation > cutin and suberin > cuticular lipid formation > alkane-forming pathway > CER1-CER3 alkane-forming complex > electron supply module > electron shuttle hemoprotein (Cyt-b5)

Organism: Oryza sativa Kitaake
Source: MapMan bin assignment (PLAZA 5.0)

Genes assigned to this bin (6):
OsKitaake02g268400 OsKitaake01g489501 OsKitaake10g160100 OsKitaake12g073000 OsKitaake05g007200 OsKitaake03g342700

Identifier: 21.9.1.7.1.3.2
Parent bin: Cell wall organisation > cutin and suberin > cuticular lipid formation > alkane-forming pathway > CER1-CER3 alkane-forming complex > electron supply module
